Biotin biosynthesis in Yokenella regensburgei W13

Genome GCF_012109195.1 (Gammaproteobacteria); 7 of 8 orthologous groups present.

- UbiE, Ubiquinone/menaquinone biosynthesis C-methylase UbiE/MenG (COG2226): HEC60_RS00990 (WP_038258817.1, 251 aa), HEC60_RS04495 (WP_167808821.1, 265 aa), HEC60_RS06835 (WP_167808982.1, 220 aa), HEC60_RS07660 (WP_167810139.1, 254 aa), HEC60_RS10270 (WP_167809254.1, 244 aa), HEC60_RS18900 (WP_006816588.1, 251 aa), HEC60_RS22195 (WP_167809930.1, 256 aa), HEC60_RS22210 (WP_006818591.1, 238 aa), HEC60_RS22640 (WP_006818703.1, 352 aa), HEC60_RS25420 (WP_209319593.1, 169 aa)
- CypX, Cytochrome P450 (COG2124; EC 1.14.14.46): HEC60_RS12865 (WP_167809439.1, 405 aa)
- BioF, 7-keto-8-aminopelargonate synthetase (COG0156; EC 2.3.1.47): HEC60_RS00985 (WP_167808513.1, 385 aa), HEC60_RS17345 (WP_120817292.1, 397 aa)
- BioA, Adenosylmethionine-8-amino-7-oxononanoate aminotransferase (COG0161; EC 2.6.1.62): HEC60_RS00975 (WP_167808512.1, 429 aa)
- BioD, Dethiobiotin synthetase (COG0132; EC 6.3.3.3): HEC60_RS00995 (WP_120816744.1, 230 aa), HEC60_RS05805 (WP_006819965.1, 231 aa)
- BioB, Biotin synthase (COG0502; EC 2.8.1.6): HEC60_RS00980 (WP_038258821.1, 346 aa)
- BirA2, Biotin-protein ligase (COG0340; EC 6.3.4.15): HEC60_RS19005 (WP_006817510.1, 320 aa)
Not found in this genome: BioW (COG1424)
